TCA cycle in Azovibrio restrictus DSM 23866
Subsystem of EMBL GEMs Azovibrio restrictus DSM 23866, a genome-scale metabolic model of Azovibrio restrictus DSM 23866. It holds 3 reactions and 3 genes.
The model file names no subsystems; reactions are grouped by the subsystem or pathway that their identifiers have in BiGG, VMH, KEGG or MetaCyc, so a group may be only a fragment of its pathway.

reaction | equation | compartment | EC | gene rule | PMID
PC: Pyruvate carboxylase | ATP + Bicarbonate + Pyruvate => ADP + H+ + Oxaloacetate + Phosphate | cytosol | 6.4.1.1 | WP_043463468.1 | -
PDHcr: Pyruvate dehydrogenase (dihydrolipoamide dehydrogenase) reversible | NAD+ + Dihydrolipoamide => H+ + NADH + Lipoamide | cytosol | 1.8.1.4 | WP_026687304.1 | -
AKGDa: Oxoglutarate dehydrogenase (lipoamide) | 2-Oxoglutarate + H+ + Lipoamide <=> CO2 + S Succinyldihydrolipoamide | cytosol | 1.2.4.2 | WP_026687302.1 | -

Genes: WP_026687302.1, WP_043463468.1, WP_026687304.1